octaprenyl diphosphate biosynthesis

Organism: Shewanella oneidensis MR-1
Source: SONE211586Cyc 22.5 (computationally predicted pathway/genome database)

Steps:
1. (2E,6E)-farnesyl diphosphate + 5 isopentenyl diphosphate => all-trans-octaprenyl diphosphate + 5 diphosphate (EC 2.5.1.90; RXN-8992)
   enzyme: octaprenyl-diphosphate synthase IspB, encoded by ispB (SO_3653); located in cytosol

Genes (1): ispB

Identifier: PWY-5783
Pathway class: Polyprenyl Biosynthesis
Part of: superpathway of ubiquinol-8 biosynthesis (prokaryotic); polyisoprenoid biosynthesis (E. coli); superpathway of demethylmenaquinol-8 biosynthesis
Linked pathways: (2E,6E)-farnesyl diphosphate -> trans, trans-farnesyl diphosphate biosynthesis
Evidence: computational
